Coenzyme A biosynthesis in Sphingobacterium siyangense

Class: Cofactor biosynthesis. Proteins placed by automatic annotation (unreviewed entries).

Sub-pathway: CoA from (R)-pantothenate
Step 1 of 5: pantothenate kinase (EC 2.7.1.33). Genes: coaA (BCY89_06115, A0A420FW98)
  (R)-pantothenate + ATP = (R)-4'-phosphopantothenate + ADP + H(+) [RHEA:16373]
Step 3 of 5: phosphopantothenoylcysteine decarboxylase (EC 4.1.1.36); phosphopantothenate--cysteine ligase (CTP) (EC 6.3.2.5). Genes: coaBC (BCY89_11895, A0A420FMY1)
  N-[(R)-4-phosphopantothenoyl]-L-cysteine + H(+) = (R)-4'-phosphopantetheine + CO2 [RHEA:16793]
  (R)-4'-phosphopantothenate + L-cysteine + CTP = N-[(R)-4-phosphopantothenoyl]-L-cysteine + CMP + diphosphate + H(+) [RHEA:19397]
Step 4 of 5: pantetheine-phosphate adenylyltransferase (EC 2.7.7.3). Genes: coaD (BCY89_15790, A0A420FFA4)
  (R)-4'-phosphopantetheine + ATP + H(+) = 3'-dephospho-CoA + diphosphate [RHEA:19801]
Step 5 of 5: dephospho-CoA kinase (EC 2.7.1.24). Genes: coaE (BCY89_02485, A0A420GBX0)
  3'-dephospho-CoA + ATP = ADP + CoA + H(+) [RHEA:18245]
